One subsystem of Gut microbiome atlas model msp_2066, a genome-scale metabolic model of unclassified Megasphaera (metagenomic species pangenome msp_2066): 3 reactions.
The model file names no subsystems; reactions are grouped by the subsystem or pathway that their identifiers have in BiGG, VMH, KEGG or MetaCyc, so a group may be only a fragment of its pathway.

reaction | equation | compartment | EC | gene rule | PMID
rxn06926 | H2O + ATP + H+ + Ethyne + Reducedferredoxin <-> ADP + Phosphate + Ethylene + Oxidizedferredoxin | cytosol | 1.18.6.1 | - | -
trans-3-Chloro-2-propene-1-ol:NAD+ oxidoreductase | NAD + trans-3-Chloro-2-propene-1-ol <-> NADH + H+ + 3-Chloroallyl aldehyde | cytosol | 1.1.1.1 | - | -
cis-3-Chloro-2-propene-1-ol:NAD+ oxidoreductase | NAD + cis-3-Chloro-2-propene-1-ol <-> NADH + H+ + cis-3-Chloroallyl aldehyde | cytosol | 1.1.1.1 | - | -

Subsystem: Chloroalkane and chloroalkene degradation